Phospholipid biosynthesis in Caloranaerobacter azorensis T3-1

Genome GCF_010669085.1 (Tissierellia); 6 of 8 orthologous groups present.

- PlsC, 1-acyl-sn-glycerol-3-phosphate acyltransferase (COG0204; EC 2.3.1.51): G3A45_RS01250 (WP_163234235.1, 191 aa)
  a 1-acyl-sn-glycero-3-phosphate + an acyl-CoA = a 1,2-diacyl-sn-glycero-3-phosphate + CoA
- CdsA, CDP-diglyceride synthetase (COG0575; EC 2.7.7.41): G3A45_RS01845 (WP_035162656.1, 255 aa)
  a 1,2-diacyl-sn-glycero-3-phosphate + CTP + H(+) = a CDP-1,2-diacyl-sn-glycerol + diphosphate
- Psd, Phosphatidylserine decarboxylase (COG0688; EC 4.1.1.65): G3A45_RS00740 (WP_163234176.1, 214 aa)
  a 1,2-diacyl-sn-glycero-3-phospho-L-serine + H(+) = a 1,2-diacyl-sn-glycero-3-phosphoethanolamine + CO2
- PgsA, Phosphatidylglycerophosphate synthase (COG0558; EC 2.7.8.5): G3A45_RS01700 (WP_035163590.1, 181 aa), G3A45_RS05405 (WP_035164217.1, 180 aa)
  a CDP-1,2-diacyl-sn-glycerol + sn-glycerol 3-phosphate = a 1,2-diacyl-sn-glycero-3-phospho-(1'-sn-glycero-3'-phosphate) + CMP + H(+)
- PgpA, Phosphatidylglycerophosphatase A (COG1267; EC 3.1.3.27): G3A45_RS02940 (WP_163234454.1, 151 aa)
  a 1,2-diacyl-sn-glycero-3-phospho-(1'-sn-glycero-3'-phosphate) + H2O = a 1,2-diacyl-sn-glycero-3-phospho-(1'-sn-glycerol) + phosphate
- PgpB, Membrane-associated phospholipid phosphatase (COG0671; EC 3.1.3.27): G3A45_RS02435 (WP_163234388.1, 283 aa), G3A45_RS05635 (WP_163234794.1, 180 aa)
  a 1,2-diacyl-sn-glycero-3-phospho-(1'-sn-glycero-3'-phosphate) + H2O = a 1,2-diacyl-sn-glycero-3-phospho-(1'-sn-glycerol) + phosphate
Not found in this genome: PlsB (COG2937), Cls (COG1502)
